Set: KEGG_PHOTOSYSTEM_II_PSBL_PROTEIN
Species: Populus trichocarpa
Database: PlantGSEA
Description: photosystem II PsbL protein

Genes (1):
Potri.002G237300
